Pathway: Arginine biosynthesis - Microbacterium schleiferi
KEGG pathway msf00220
Organism: Microbacterium schleiferi (Prokaryotes > Bacteria > Actinomycetota > Microbacterium)
Genes are placed on KEGG's reference pathway by orthology. The organism may not use every step.
Class: Metabolism > Amino acid metabolism

Ornithine biosynthesis, glutamate => ornithine (module M00028, partly present):
1. L-Glutamate => N-Acetyl-L-glutamate. Acetyl-CoA + L-Glutamate <=> CoA + N-Acetyl-L-glutamate (R00259, EC 2.3.1.1). Catalysed by amino-acid N-acetyltransferase: IT882_01120; glutamate N-acetyltransferase / amino-acid N-acetyltransferase: argJ (IT882_05145).
2. N-Acetyl-L-glutamate => N-Acetyl-L-glutamate 5-phosphate. Reaction R02649. No gene is listed for this step.
3. N-Acetyl-L-glutamate 5-phosphate => N-Acetyl-L-glutamate 5-semialdehyde. N-Acetyl-L-glutamate 5-semialdehyde + Orthophosphate + NADP+ <=> N-Acetyl-L-glutamate 5-phosphate + NADPH + H+ (R03443, EC 1.2.1.38). Catalysed by N-acetyl-gamma-glutamyl-phosphate reductase: IT882_05140.
4. N-Acetyl-L-glutamate 5-semialdehyde => N-Acetylornithine. N-Acetylornithine + 2-Oxoglutarate <=> N-Acetyl-L-glutamate 5-semialdehyde + L-Glutamate (R02283, EC 2.6.1.11). Catalysed by acetylornithine/N-succinyldiaminopimelate aminotransferase: IT882_05155.
5. N-Acetylornithine <=> L-Ornithine. N-Acetylornithine + L-Glutamate <=> L-Ornithine + N-Acetyl-L-glutamate (R02282, EC 2.3.1.35). Catalysed by glutamate N-acetyltransferase / amino-acid N-acetyltransferase: argJ.

Ornithine-ammonia cycle (module M00978, partly present):
1. Ammonia => L-Glutamine. ATP + L-Glutamate + Ammonia <=> ADP + Orthophosphate + L-Glutamine (R00253, EC 6.3.1.2). Catalysed by glutamine synthetase: IT882_08165.
2. L-Glutamine => Carbamoyl phosphate. 2 ATP + L-Glutamine + HCO3- + H2O <=> 2 ADP + Orthophosphate + L-Glutamate + Carbamoyl phosphate (R00575, EC 6.3.5.5). Catalysed by carbamoyl-phosphate synthase large subunit: carB (IT882_07565); carbamoyl-phosphate synthase small subunit: carA (IT882_07570).
3. Carbamoyl phosphate => L-Citrulline. Carbamoyl phosphate + L-Ornithine <=> Orthophosphate + L-Citrulline (R01398, EC 2.1.3.3). Catalysed by ornithine carbamoyltransferase: argF (IT882_05160).
4. L-Citrulline => N-(L-Arginino)succinate. Reaction R01954. No gene is listed for this step.
5. N-(L-Arginino)succinate => L-Arginine. N-(L-Arginino)succinate <=> Fumarate + L-Arginine (R01086, EC 4.3.2.1). Catalysed by argininosuccinate lyase: argH (IT882_05170).
6. L-Arginine => CO2 + Ammonia. L-Arginine + 2 H2O <=> L-Ornithine + CO2 + 2 Ammonia (R13308, EC 3.5.3.27). Catalysed by arginine dihydrolase: IT882_14330.

Further reactions:
- L-Arginine => L-Ornithine + Urea. L-Arginine + H2O <=> L-Ornithine + Urea (R00551, EC 3.5.3.1). Catalysed by arginase: IT882_04100.
- L-Glutamine => Ammonia. L-Glutamine + H2O <=> L-Glutamate + Ammonia (R00256, EC 3.5.1.2). Catalysed by phosphoribosylformylglycinamidine synthase subunit PurQ / glutaminase: purQ (IT882_00620).
- 2-Oxoglutarate => L-Glutamate. L-Alanine + 2-Oxoglutarate <=> Pyruvate + L-Glutamate (R00258, EC 2.6.1.2). Catalysed by alanine-synthesizing transaminase: IT882_03915.
- 2-Oxoglutarate => L-Glutamate. L-Aspartate + 2-Oxoglutarate <=> Oxaloacetate + L-Glutamate (R00355, EC 2.6.1.1). Catalysed by aspartate aminotransferase: IT882_12805.
